Mff
Organism: Rattus norvegicus (translated from human by orthology)
Identifier: A0A0G2K2M2

Regulation collected from pathway and interaction resources:
- Prkaa1 (5'-AMP-activated protein kinase catalytic subunit alpha-1) activates Mff [SIGNOR, Sparser, iPTMnet; PMID 26816379, 32714603]
- Prkag2 acts on Mff [SIGNOR; PMID 26816379]
- Prkd1 (Serine/threonine-protein kinase D1) activates Mff [PhosphoSite, SIGNOR; PMID 34010649]
- Prkd2 (Serine/threonine-protein kinase D2) activates Mff [PhosphoSite, SIGNOR; PMID 34010649]
- Prkd3 activates Mff [PhosphoSite, SIGNOR; PMID 34010649]
- Signalling regulators without a cited paper, each acts on Mff: Prkaa2 [PhosphoSite]
- A0A0G2JSI8 regulates transcription of Mff [HTRIdb; PMID 20610535]
- Binding partners, no direction known: Mff [HINT, HuRI; PMID 23530241]